Carbohydrate metabolism > nucleotide sugar biosynthesis > GDP-L-fucose biosynthesis > salvage biosynthesis > bifunctional L-fucokinase and GDP-L-fucose pyrophosphorylase
Glycine max, MapMan bin assignment (MapMan store resource 533)

Identifier: 3.13.2.2.1
Parent bin: Carbohydrate metabolism > nucleotide sugar biosynthesis > GDP-L-fucose biosynthesis > salvage biosynthesis

Genes assigned to this bin (2):
- LOC100803620 (bifunctional fucokinase/fucose pyrophosphorylase)
- LOC100776147 (bifunctional fucokinase/fucose pyrophosphorylase)
